Guanine degradation in Rhizopus delemar RA 99-880

Class: Purine metabolism. Proteins placed by automatic annotation (unreviewed entries).

Sub-pathway: xanthine from guanine
Step 1 of 1: guanine deaminase (EC 3.5.4.3). Genes: RO3G_04527 (I1BUE2)
  guanine + H2O + H(+) = xanthine + NH4(+) [RHEA:14665]
